# Tyrosine metabolism - Burkholderia pyrrocinia
KEGG pathway bpyr00350
Organism: Burkholderia pyrrocinia (Prokaryotes > Bacteria > Betaproteobacteria > Burkholderia)
Derived from the reference map by orthology, which does not show that the pathway is active here.
Class: Metabolism > Amino acid metabolism

Tyrosine degradation, tyrosine => homogentisate (module M00044, complete in this genome)
(1) L-Tyrosine <=> 3-(4-Hydroxyphenyl)pyruvate. L-Tyrosine + 2-Oxoglutarate <=> 3-(4-Hydroxyphenyl)pyruvate + L-Glutamate (R00734, EC 2.6.1.57, 2.6.1.9). Catalysed by histidinol-phosphate aminotransferase: ABD05_04065, ABD05_07790, ABD05_33850; aromatic-amino-acid transaminase: ABD05_01065, ABD05_28760.
(2) 3-(4-Hydroxyphenyl)pyruvate => Homogentisate. 3-(4-Hydroxyphenyl)pyruvate + Oxygen <=> Homogentisate + CO2 (R02521, EC 1.13.11.27). Catalysed by 4-hydroxyphenylpyruvate dioxygenase: ABD05_07220, ABD05_28560.
(3) Homogentisate => 4-Maleylacetoacetate. Homogentisate + Oxygen <=> 4-Maleylacetoacetate (R02519, EC 1.13.11.5). Catalysed by homogentisate 1,2-dioxygenase: ABD05_09720.
(4) 4-Maleylacetoacetate <=> 4-Fumarylacetoacetate (R03181, EC 5.2.1.2). Catalysed by maleylacetoacetate isomerase: ABD05_04090.
(5) 4-Fumarylacetoacetate => Acetoacetate + Fumarate. Acetoacetate + Fumarate <=> 4-Fumarylacetoacetate + H2O (R01364, EC 3.7.1.2). Catalysed by fumarylacetoacetase: ABD05_09725; fumarylacetoacetate (FAA) hydrolase: ABD05_04605.

Homoprotocatechuate degradation, homoprotocatechuate => 2-oxohept-3-enedioate (module M00533, complete in this genome)
(1) 3,4-Dihydroxyphenylacetate <=> 2-Hydroxy-5-carboxymethylmuconate semialdehyde. 3,4-Dihydroxyphenylacetate + Oxygen <=> 2-Hydroxy-5-carboxymethylmuconate semialdehyde (R03303, EC 1.13.11.15). Catalysed by 3,4-dihydroxyphenylacetate 2,3-dioxygenase: ABD05_29355.
(2) 2-Hydroxy-5-carboxymethylmuconate semialdehyde <=> 5-Carboxymethyl-2-hydroxymuconate. 2-Hydroxy-5-carboxymethylmuconate semialdehyde + NAD+ + H2O <=> 5-Carboxymethyl-2-hydroxymuconate + NADH + H+ (R04418, EC 1.2.1.60). Catalysed by 5-carboxymethyl-2-hydroxymuconic-semialdehyde dehydrogenase: ABD05_29360.
(3) 5-Carboxymethyl-2-hydroxymuconate <=> 5-Carboxy-2-oxohept-3-enedioate (R04379, EC 5.3.3.10). Catalysed by 5-carboxymethyl-2-hydroxymuconate isomerase: ABD05_29350.
(4) 5-Carboxy-2-oxohept-3-enedioate => 2-Hydroxyhepta-2,4-dienedioate. 5-Carboxy-2-oxohept-3-enedioate <=> 2-Hydroxyhepta-2,4-dienedioate + CO2 (R04380, EC 4.1.1.68). Catalysed by 5-oxopent-3-ene-1,2,5-tricarboxylate decarboxylase / 2-hydroxyhepta-2,4-diene-1,7-dioate isomerase: ABD05_29365, ABD05_29370.
(5) 2-Hydroxyhepta-2,4-dienedioate <=> 2-Oxohept-3-enedioate. 2-Oxohept-3-enedioate <=> 2-Hydroxyhepta-2,4-dienedioate (R04134, EC 5.3.3.-). Catalysed by 5-oxopent-3-ene-1,2,5-tricarboxylate decarboxylase / 2-hydroxyhepta-2,4-diene-1,7-dioate isomerase: ABD05_29365, ABD05_29370.

Further reactions
3,4-Dihydroxyphenylacetaldehyde => 3,4-Dihydroxyphenylacetate. 3,4-Dihydroxyphenylacetaldehyde + NAD+ + H2O <=> 3,4-Dihydroxyphenylacetate + NADH + H+ (R03300, EC 1.2.1.39). Catalysed by phenylacetaldehyde dehydrogenase: ABD05_25845, ABD05_33380.
Tyramine => 4-Hydroxyphenylacetaldehyde. Tyramine + H2O + Oxygen <=> 4-Hydroxyphenylacetaldehyde + Ammonia + Hydrogen peroxide (R02382, EC 1.4.3.4). Catalysed by monoamine oxidase: ABD05_20645, ABD05_20695.
4-Hydroxyphenylacetaldehyde <=> 4-Hydroxyphenylacetate. 4-Hydroxyphenylacetaldehyde + NAD+ + H2O <=> 4-Hydroxyphenylacetate + NADH + H+ (R02695, EC 1.2.1.39). Catalysed by phenylacetaldehyde dehydrogenase: ABD05_25845, ABD05_33380.
3-Fumarylpyruvate => Pyruvate + Fumarate. 3-Fumarylpyruvate + H2O <=> Fumarate + Pyruvate (R01085, EC 3.7.1.20). Catalysed by fumarylpyruvate hydrolase: ABD05_27405.
4-Hydroxyphenylacetate => 3,4-Dihydroxyphenylacetate. 4-Hydroxyphenylacetate + Oxygen + NADH + H+ <=> 3,4-Dihydroxyphenylacetate + NAD+ + H2O (R02698, EC 1.14.14.9). Catalysed by flavin reductase (NADH): ABD05_18680.
2-Hydroxyhepta-2,4-dienedioate => 2,4-Dihydroxyhept-2-enedioate. 2-Hydroxyhepta-2,4-dienedioate + H2O <=> 2,4-Dihydroxyhept-2-enedioate (R06897, EC 4.2.1.-). Catalysed by 2-oxo-hept-3-ene-1,7-dioate hydratase: ABD05_29345.
2,4-Dihydroxyhept-2-enedioate => Succinate semialdehyde. Succinate semialdehyde + Pyruvate <=> 2,4-Dihydroxyhept-2-enedioate (R01647, EC 4.1.2.52). Catalysed by 4-hydroxy-2-oxoheptanedioate aldolase: ABD05_29340.
Succinate semialdehyde => Succinate. Succinate semialdehyde + NAD+ + H2O <=> Succinate + NADH + H+ (R00713, EC 1.2.1.16). Catalysed by succinate-semialdehyde dehydrogenase / glutarate-semialdehyde dehydrogenase: gabD (ABD05_19755), gabD (ABD05_22775), ABD05_22870, gabD (ABD05_25005), ABD05_28475, gabD (ABD05_33310), ABD05_33410.
Succinate semialdehyde => Succinate. Succinate semialdehyde + NADP+ + H2O <=> Succinate + NADPH + H+ (R00714, EC 1.2.1.16, 1.2.1.79). Catalysed by succinate-semialdehyde dehydrogenase / glutarate-semialdehyde dehydrogenase: gabD, ABD05_22870, ABD05_28475, ABD05_33410.
2-Oxohept-3-enedioate => 2,4-Dihydroxyhept-2-enedioate. 2-Oxohept-3-enedioate + H2O <=> 2,4-Dihydroxyhept-2-enedioate (R04132, EC 4.2.1.-). Catalysed by 2-oxo-hept-3-ene-1,7-dioate hydratase: ABD05_29345.
Dopamine => 3,4-Dihydroxyphenylacetaldehyde. Dopamine + H2O + Oxygen <=> 3,4-Dihydroxyphenylacetaldehyde + Ammonia + Hydrogen peroxide (R04300, EC 1.4.3.4). Catalysed by monoamine oxidase: ABD05_20645, ABD05_20695.
3-Methoxytyramine => 3-Methoxy-4-hydroxyphenylacetaldehyde. 3-Methoxytyramine + H2O + Oxygen <=> 3-Methoxy-4-hydroxyphenylacetaldehyde + Hydrogen peroxide + Ammonia (R04890, EC 1.4.3.4). Catalysed by monoamine oxidase: ABD05_20645, ABD05_20695.
L-Noradrenaline => 3,4-Dihydroxymandelaldehyde. L-Noradrenaline + H2O + Oxygen <=> 3,4-Dihydroxymandelaldehyde + Ammonia + Hydrogen peroxide (R02532, EC 1.4.3.4). Catalysed by monoamine oxidase: ABD05_20645, ABD05_20695.
L-Normetanephrine => 3-Methoxy-4-hydroxyphenylglycolaldehyde. L-Normetanephrine + H2O + Oxygen <=> 3-Methoxy-4-hydroxyphenylglycolaldehyde + Ammonia + Hydrogen peroxide (R04893, EC 1.4.3.4). Catalysed by monoamine oxidase: ABD05_20645, ABD05_20695.
L-Adrenaline => 3,4-Dihydroxymandelaldehyde. L-Adrenaline + H2O + Oxygen <=> 3,4-Dihydroxymandelaldehyde + Methylamine + Hydrogen peroxide (R02919, EC 1.4.3.4). Catalysed by monoamine oxidase: ABD05_20645, ABD05_20695.
L-Metanephrine => 3-Methoxy-4-hydroxyphenylglycolaldehyde. L-Metanephrine + H2O + Oxygen <=> 3-Methoxy-4-hydroxyphenylglycolaldehyde + Hydrogen peroxide + Methylamine (R04894, EC 1.4.3.4). Catalysed by monoamine oxidase: ABD05_20645, ABD05_20695.
3-Hydroxyphenylacetate => 3,4-Dihydroxyphenylacetate. 3-Hydroxyphenylacetate + Oxygen + NADH + H+ <=> 3,4-Dihydroxyphenylacetate + NAD+ + H2O (R03299, EC 1.14.14.9). Catalysed by flavin reductase (NADH): ABD05_18680.
(R)-3-(4-Hydroxyphenyl)lactate <=> 3-(4-Hydroxyphenyl)pyruvate. (R)-3-(4-Hydroxyphenyl)lactate + NAD+ <=> 3-(4-Hydroxyphenyl)pyruvate + NADH + H+ (R03337, EC 1.1.1.237). Catalysed by hydroxycarboxylate dehydrogenase B: ABD05_24720.
(R)-3-(4-Hydroxyphenyl)lactate <=> 3-(4-Hydroxyphenyl)pyruvate. (R)-3-(4-Hydroxyphenyl)lactate + NADP+ <=> 3-(4-Hydroxyphenyl)pyruvate + NADPH + H+ (R03339, EC 1.1.1.237). Catalysed by hydroxycarboxylate dehydrogenase B: ABD05_24720.
3,4-Dihydroxyphenylethyleneglycol <=> 3,4-Dihydroxymandelaldehyde. 3,4-Dihydroxyphenylethyleneglycol + NAD+ <=> 3,4-Dihydroxymandelaldehyde + NADH + H+ (R04880, EC 1.1.1.1). Catalysed by S-(hydroxymethyl)glutathione dehydrogenase / alcohol dehydrogenase: ABD05_03065; alcohol dehydrogenase, propanol-preferring: ABD05_28090, ABD05_30670.

Compounds on the reference map, across all species
Pyruvate; Succinate; L-Tyrosine; Fumarate; Phenol; Acetoacetate; Succinate semialdehyde; 3,4-Dihydroxy-L-phenylalanine; Tyramine; Hydroquinone; Homogentisate; L-Noradrenaline; 2,5-Dihydroxybenzoate; 4-Hydroxyphenylacetate; L-Adrenaline; 4-Coumarate; Dopaquinone; 4-Maleylacetoacetate; 3,5-Diiodo-L-tyrosine; 4-Fumarylacetoacetate; 3,4-Dihydroxyphenylacetate; 3-(4-Hydroxyphenyl)pyruvate; Maleic acid; L-Dopachrome; Thyroxine; Rosmarinate; Maleylpyruvate; N-Methyltyramine; Triiodothyronine; 3-Fumarylpyruvate; 3-Iodo-L-tyrosine; 2-Oxohept-3-enedioate; 4-Chlorophenylacetate; Dopamine; 4-Hydroxyphenylacetaldehyde; (R)-3-(4-Hydroxyphenyl)lactate; 3,4-Dihydroxyphenylacetaldehyde; 3-(3,4-Dihydroxyphenyl)pyruvate; 5-Carboxy-2-oxohept-3-enedioate; 5,6-Dihydroxyindole-2-carboxylate; 5-Carboxymethyl-2-hydroxymuconate; 3-Amino-3-(4-hydroxyphenyl)propanoate; 2-Hydroxy-5-carboxymethylmuconate semialdehyde; 4-(L-Alanin-3-yl)-2-hydroxy-cis,cis-muconate 6-semialdehyde; 5-(L-Alanin-3-yl)-2-hydroxy-cis,cis-muconate 6-semialdehyde; 4-Hydroxyphenylacetyl-CoA; 2-Hydroxy-3-(4-hydroxyphenyl)propenoate; 3,4-Dihydroxyphenylethyleneglycol; 3,4-Dihydroxymandelaldehyde; 5,6-Dihydroxyindole; Indole-5,6-quinone; 3,4-Dihydroxymandelate; 3-Methoxy-4-hydroxyphenylacetaldehyde; Homovanillate; 3-Methoxy-4-hydroxyphenylglycolaldehyde; 3-Methoxy-4-hydroxymandelate; Gentisate aldehyde; 3-Methoxytyramine; L-Metanephrine; L-Normetanephrine; 3-Hydroxyphenylacetate; 3-Methoxy-4-hydroxyphenylethyleneglycol; 4-Hydroxyphenylacetylglutamic acid; p-Hydroxyphenylacetylglycine; 2-Hydroxyhepta-2,4-dienedioate; 2-Carboxy-2,3-dihydro-5,6-dihydroxyindole; 4-Hydroxyphenylethanol; Salidroside; Stizolobate; Stizolobinate; Hordenine; 2,4-Dihydroxyhept-2-enedioate; 3,4-Dihydroxyphenylpropanoate; Cysteinyldopa; Phaeomelanin; Eumelanin; 5,6-Indolequinone-2-carboxylic acid; (R)-3-(3,4-Dihydroxyphenyl)lactate

Modules complete in this genome
Tyrosine degradation, tyrosine => homogentisate (M00044)
Homoprotocatechuate degradation, homoprotocatechuate => 2-oxohept-3-enedioate (M00533)

Related pathways
Citrate cycle (TCA cycle); Phenylalanine metabolism; Phenylalanine, tyrosine and tryptophan biosynthesis; Pyruvate metabolism; Dioxin degradation; Butanoate metabolism
